Cryptococcus neoformans var. grubii H99 (sysyboom/iCNG99): Cyanoamino acid metabolism
Organism: Cryptococcus neoformans
4 reactions and 5 genes.

1. 4-hydroxymandelonitrile hydroxybenzaldehyde-lyase (R02676_ex), EC 4.1.2.11
   (S)-4-Hydroxymandelonitrile => Hydrogen cyanide + 4-Hydroxybenzaldehyde  (extracellular)
   Genes: CNAG_06640

2. 5,10-Methylenetetrahydrofolate:glycine hydroxymethyltransferase (R00945_m), EC 2.1.2.1
   H2O + Glycine + 5,10-Methylenetetrahydrofolate <=> Tetrahydrofolate + L-Serine  (mitochondria)
   Genes: CNAG_04601
   Note: homology;annotation

3. (5-glutamyl)-peptide:amino-acid 5-glutamyltransferase (R03970_c), EC 2.3.2.2
   L-Glutamate + 3-Cyano-L-alanine => H2O + H+ + gamma-Glutamyl-beta-cyanoalanine  (cytoplasm)
   Genes: CNAG_01026 or CNAG_03128 or CNAG_02888
   Note: homology;annotation

4. gamma-glutamyl-beta-aminopropiononitrile amidohydrolase (R03971_c), EC 2.3.2.2
   L-Glutamate + 3-Aminopropiononitrile => H2O + H+ + gamma-Glutamyl-beta-aminopropiononitrile  (cytoplasm)
   Genes: CNAG_01026 or CNAG_03128 or CNAG_02888
   Note: homology;annotation